Organism: Aegilops tauschii
Source: PlantRegMap (part 1 of 2)
Method: promoter scan with the factor's binding motif, no further support

Genes with the motif in their promoter (3269):
F775_20408, F775_14864, F775_42807, F775_01896, F775_32522, F775_28638, F775_22395, F775_00042, F775_29048, F775_14539, F775_10994, F775_32779, F775_17525, F775_12884, F775_08193, F775_31765, F775_19411, F775_24325, F775_30316, EPlATAG00000000280, F775_24573, F775_10796, F775_00148, F775_15400, F775_08910,
F775_32775, F775_24125, F775_04424, F775_08001, F775_25334, EPlATAG00000002726, F775_09778, F775_31723, F775_24032, F775_32060, F775_20510, F775_11745, F775_01397, F775_27991, F775_19441, F775_31798, F775_09817, EPlATAG00000002758, F775_05628, F775_43342, F775_03840, EPlATAG00000002130, F775_16432, F775_08697, F775_13621,
F775_11809, F775_14441, F775_32946, F775_26114, F775_08369, F775_16204, EPlATAG00000002815, F775_42455, F775_06011, F775_05314, F775_15804, F775_42921, F775_29495, F775_52547, F775_09801, F775_42904, F775_05580, F775_23022, F775_52244, F775_03528, F775_32152, F775_19687, F775_29245, F775_14346, F775_16580,
F775_01349, F775_32915, F775_11454, F775_21485, F775_22287, F775_21236, F775_03589, F775_06680, F775_11900, EPlATAG00000001368, F775_43711, F775_23087, F775_05958, F775_14092, F775_24317, F775_20975, F775_21023, EPlATAG00000000286, F775_07003, F775_05972, F775_01079, F775_29369, F775_04078, F775_19297, F775_03803,
F775_03771, F775_31906, F775_05717, EPlATAG00000002756, F775_29214, F775_09032, F775_15781, EPlATAG00000010091, EPlATAG00000002480, F775_03168, F775_15118, F775_13289, F775_08915, F775_29466, F775_52592, EPlATAG00000000402, F775_09024, F775_00584, F775_43320, F775_03568, F775_21992, F775_22813, F775_12120, EPlATAG00000000228, F775_14538,
F775_10042, F775_29426, F775_28221, F775_22398, F775_22162, F775_30382, F775_08331, F775_17776, F775_28827, F775_20248, F775_25992, F775_22563, F775_32161, F775_14053, F775_04280, F775_18060, F775_08917, F775_18201, EPlATAG00000002086, F775_52522, F775_07319, F775_19002, F775_26015, F775_27104, F775_20650,
F775_28411, F775_05243, EPlATAG00000000312, F775_06928, F775_16910, F775_24331, F775_22367, F775_04552, F775_14552, F775_09683, F775_13249, F775_28495, F775_10280, F775_14331, F775_05895, F775_29911, F775_00876, F775_05703, F775_31529, F775_07269, F775_05228, F775_17180, F775_27348, F775_03947, F775_02889,
F775_16070, F775_12838, F775_30226, F775_25802, EPlATAG00000001172, F775_16896, F775_27742, F775_11120, F775_09802, F775_33074, F775_26379, F775_17565, F775_07106, F775_23540, F775_18192, F775_14622, EPlATAG00000002476, F775_01565, EPlATAG00000001312, F775_23115, F775_18629, F775_06804, F775_03449, F775_19742, F775_14521,
F775_24389, F775_23502, F775_27019, F775_15716, F775_28909, F775_16066, F775_30999, F775_43037, F775_13535, F775_07213, F775_22463, F775_25489, F775_30291, F775_08290, F775_26388, F775_31928, F775_30048, F775_29605, F775_12591, F775_05645, F775_32970, F775_15369, F775_02126, EPlATAG00000002925, F775_00447,
F775_20940, EPlATAG00000002966, F775_12411, F775_03716, F775_18829, F775_52282, F775_02521, F775_11918, F775_24986, F775_09847, F775_22299, EPlATAG00000002503, F775_04545, F775_04805, F775_03628, F775_24959, F775_03818, F775_32506, EPlATAG00000002916, F775_52147, F775_42708, F775_21741, EPlATAG00000002816, F775_32572, F775_01391,
F775_42344, F775_27744, EPlATAG00000001351, F775_13581, F775_07198, F775_21220, F775_43739, F775_11224, F775_13714, F775_26415, F775_31214, F775_20283, F775_06586, F775_18719, EPlATAG00000002903, F775_16484, F775_20205, F775_20769, F775_00358, F775_30911, F775_32943, F775_15519, F775_05485, F775_31773, EPlATAG00000002979,
EPlATAG00000002588, F775_17221, F775_21143, F775_13189, F775_21480, F775_09132, F775_20737, F775_09040, F775_18517, F775_33280, F775_04100, F775_14238, F775_24757, F775_09207, F775_17156, F775_01178, EPlATAG00000001849, F775_08617, F775_08833, F775_12793, F775_25648, F775_02707, EPlATAG00000001649, EPlATAG00000000922, F775_43642,
F775_16575, F775_06027, F775_22124, F775_26216, F775_20166, F775_29079, F775_11877, F775_32179, F775_28207, EPlATAG00000001421, F775_06864, F775_22275, F775_18901, F775_19384, F775_04916, F775_27961, F775_08916, F775_10217, F775_28723, F775_07202, F775_28718, F775_15995, F775_43798, F775_07516, F775_03386,
F775_30996, F775_23323, F775_22195, F775_28856, F775_17929, F775_17327, F775_15542, EPlATAG00000001002, F775_33221, F775_32895, F775_24694, F775_15835, EPlATAG00000000770, F775_31118, F775_16000, F775_43691, F775_12827, F775_13134, F775_10364, EPlATAG00000010092, F775_12876, F775_00284, F775_31979, F775_07321, F775_13049,
F775_05478, F775_11635, EPlATAG00000000916, EPlATAG00000010047, F775_11230, F775_03278, F775_07726, F775_26553, F775_02695, F775_31869, F775_11087, F775_21712, F775_09082, F775_11470, F775_21500, F775_10792, F775_31530, F775_05240, F775_01687, F775_28900, F775_11841, F775_07210, F775_43618, EPlATAG00000001342, F775_16472,
F775_28002, F775_20944, EPlATAG00000002718, F775_05879, F775_43333, F775_23283, EPlATAG00000002155, F775_20941, F775_22249, F775_52093, F775_10346, F775_09486, F775_01370, F775_42378, F775_21442, F775_19445, F775_09891, F775_20061, EPlATAG00000000493, F775_19532, EPlATAG00000000086, F775_25573, F775_17630, F775_12740, F775_13013,
F775_16775, F775_28420, EPlATAG00000000227, F775_13773, F775_31199, F775_33115, F775_43216, F775_04826, F775_20666, F775_03678, F775_00659, F775_29849, F775_01472, F775_31638, F775_52081, F775_05525, F775_03063, F775_23964, F775_06010, F775_16905, F775_14648, F775_17328, F775_28650, F775_06756, F775_00200,
F775_23288, EPlATAG00000000144, F775_29794, F775_17577, F775_13208, F775_01258, F775_05859, F775_14025, F775_32936, F775_10022, F775_15666, F775_10366, F775_32282, F775_31905, EPlATAG00000001860, F775_33136, F775_21965, EPlATAG00000010068, F775_15687, F775_42353, F775_06681, F775_15054, F775_22779, F775_28279, F775_20151,
F775_06816, EPlATAG00000001019, F775_17261, F775_20910, F775_11315, F775_23872, F775_02306, F775_08044, F775_23084, F775_22951, F775_16901, F775_25670, F775_10499, F775_14990, EPlATAG00000001405, F775_20626, F775_52211, F775_22615, F775_16880, F775_21942, F775_04762, EPlATAG00000002921, F775_28383, F775_27746, F775_19632,
F775_28709, F775_32349, F775_09864, F775_24711, F775_10943, F775_22795, F775_42991, F775_23796, F775_32653, F775_13824, F775_03874, F775_00523, F775_28573, F775_31178, F775_05111, F775_01031, F775_15211, F775_11824, F775_01592, F775_21319, F775_26619, F775_02718, F775_23011, F775_31062, F775_00923,
F775_15611, F775_09999, F775_43379, F775_23525, F775_23622, F775_23029, EPlATAG00000000494, F775_16974, F775_18864, F775_17240, F775_04361, F775_19935, F775_27893, F775_00855, F775_16245, F775_19144, F775_27073, F775_30179, F775_13867, EPlATAG00000000824, F775_17235, F775_32230, F775_00882, F775_42928, F775_10416,
F775_29416, F775_31077, F775_23388, F775_14883, EPlATAG00000000723, F775_07453, F775_17561, EPlATAG00000003065, F775_07754, F775_22381, F775_32112, F775_27302, F775_19858, EPlATAG00000000637, F775_02454, F775_23630, F775_30981, F775_13834, F775_16601, F775_03283, F775_08069, F775_03534, EPlATAG00000001125, F775_27244, F775_13387,
F775_24729, F775_21043, F775_28165, F775_06938, F775_17325, F775_01648, F775_05756, F775_43585, F775_11908, F775_08495, F775_17259, F775_23579, F775_09046, F775_01669, F775_13672, EPlATAG00000002545, F775_10069, F775_11647, F775_24815, F775_07739, F775_10330, F775_02070, F775_09286, F775_07679, F775_43400,
F775_13691, F775_26219, F775_07878, F775_14335, F775_32386, F775_43174, F775_23647, F775_10560, F775_17402, EPlATAG00000000915, F775_01510, EPlATAG00000000796, EPlATAG00000010101, F775_23932, F775_14478, F775_23848, F775_32542, F775_08483, F775_15196, F775_09739, F775_23455, EPlATAG00000000933, F775_23126, F775_18480, F775_10044,
F775_00258, F775_32016, F775_01269, EPlATAG00000001942, EPlATAG00000010055, F775_15660, F775_12172, F775_04629, F775_00032, F775_29480, F775_26366, F775_05103, F775_17247, F775_09693, F775_19246, F775_00632, F775_24119, F775_20779, F775_11772, F775_06345, F775_06374, F775_21928, F775_17805, F775_31968, F775_12781,
F775_33116, F775_24935, F775_08168, EPlATAG00000000734, F775_03882, F775_43252, F775_20643, F775_09991, F775_26348, EPlATAG00000000541, F775_10952, F775_10412, F775_12050, EPlATAG00000010041, F775_26796, F775_27168, F775_24513, F775_07064, F775_31415, EPlATAG00000001487, F775_23408, F775_02753, F775_10975, F775_31438, F775_31467,
F775_42800, F775_00332, F775_21373, F775_29264, F775_30278, F775_07530, F775_00884, F775_17574, F775_43969, F775_05270, F775_31934, F775_19382, F775_52537, F775_26983, F775_12294, F775_14022, F775_19236, F775_28195, F775_13222, F775_12849, F775_15619, F775_16098, F775_09746, F775_24324, EPlATAG00000010012,
F775_25846, F775_01490, F775_43899, F775_19981, F775_05512, F775_19857, F775_11514, F775_33045, F775_29315, F775_03358, F775_00353, F775_07524, F775_26654, F775_14525, F775_22467, F775_08779, F775_26296, F775_08033, F775_03743, F775_12358, EPlATAG00000000264, F775_04155, EPlATAG00000000628, F775_16538, F775_29049,
F775_22910, EPlATAG00000001979, F775_25355, EPlATAG00000000440, F775_06375, F775_16084, F775_07241, F775_19839, F775_19794, F775_31268, F775_24254, F775_42439, F775_00910, F775_26182, F775_29405, F775_13494, F775_16616, EPlATAG00000002980, F775_26577, EPlATAG00000000329, F775_31783, F775_04380, F775_16622, F775_29492, F775_21089,
F775_15040, F775_22578, F775_14819, F775_42431, F775_28742, F775_14619, F775_09120, F775_27463, F775_01579, F775_13981, F775_24505, F775_07974, F775_18649, EPlATAG00000001410, F775_22273, F775_42997, F775_08455, F775_01597, F775_12986, F775_21166, F775_20589, F775_22849, F775_09173, F775_16956, F775_43714,
F775_17166, F775_29225, F775_43410, F775_00048, F775_28924, EPlATAG00000000557, F775_02814, F775_01185, F775_02085, F775_16047, F775_32627, F775_15004, F775_19659, F775_19557, F775_16139, F775_23412, EPlATAG00000010058, F775_32530, EPlATAG00000001401, F775_31876, F775_32115, F775_15430, F775_19410, F775_21565, F775_24130,
F775_20707, F775_14660, EPlATAG00000001773, F775_28456, F775_26202, F775_12434, F775_16003, F775_23612, F775_11208, F775_18264, F775_11118, F775_28688, EPlATAG00000001643, F775_09407, EPlATAG00000002530, F775_17736, F775_14569, F775_20045, EPlATAG00000002193, EPlATAG00000000091, F775_23998, F775_09149, F775_07648, F775_28427, F775_13398,
F775_29740, F775_15951, F775_13263, F775_27356, EPlATAG00000000779, EPlATAG00000001545, F775_12400, F775_14008, F775_23187, F775_26537, F775_20018, F775_03357, F775_09459, F775_42701, F775_28241, F775_31840, F775_26759, F775_10846, EPlATAG00000002319, F775_16810, F775_21516, F775_18417, F775_11210, F775_22158, F775_04650,
EPlATAG00000010029, F775_02896, F775_13425, F775_14941, F775_09704, F775_32491, F775_22044, F775_17346, F775_06679, F775_27315, F775_26144, F775_26215, F775_15381, F775_04687, F775_31051, F775_22496, F775_43942, F775_22882, F775_15238, F775_24411, F775_27072, F775_11123, F775_23471, F775_01192, F775_02263,
F775_17300, EPlATAG00000000840, F775_21841, F775_26159, F775_20417, F775_12810, F775_28101, F775_18877, F775_30098, EPlATAG00000001042, F775_17719, F775_23576, F775_02586, F775_33019, F775_27401, F775_04307, F775_22607, F775_05242, F775_22117, F775_27967, F775_52166, F775_27027, F775_14653, F775_07009, EPlATAG00000000332,
F775_16401, F775_31899, F775_10264, F775_00512, F775_25246, F775_14985, F775_29988, F775_19388, F775_43514, F775_52291, F775_03021, F775_29457, F775_23657, F775_27878, F775_00316, EPlATAG00000001057, F775_21318, F775_09542, F775_20033, F775_26772, F775_02659, F775_11065, F775_17671, F775_28832, F775_05336,
F775_26634, F775_18891, F775_17204, EPlATAG00000000757, F775_28977, F775_10666, EPlATAG00000002486, F775_30424, F775_20860, EPlATAG00000000128, F775_23108, F775_04738, EPlATAG00000000393, F775_43654, F775_26948, F775_32091, F775_05182, F775_31245, F775_08778, F775_09766, F775_30151, F775_23472, F775_23734, EPlATAG00000010083, F775_04597,
F775_00905, F775_03977, F775_00282, F775_24141, EPlATAG00000000354, F775_03958, F775_14796, F775_17631, F775_26791, F775_09809, F775_17097, EPlATAG00000001588, F775_42897, F775_08742, F775_17807, F775_30867, F775_43667, F775_16559, F775_03916, EPlATAG00000001343, F775_29598, F775_52156, EPlATAG00000001963, F775_31389, F775_11539,
F775_04200, F775_30208, F775_19893, F775_28110, F775_22498, EPlATAG00000002434, F775_52304, F775_24732, EPlATAG00000000552, F775_03402, F775_28872, F775_23383, F775_20096, F775_14861, F775_00778, F775_20549, F775_13435, F775_21046, F775_08899, F775_12709, F775_06451, F775_43633, F775_21162, F775_13071, F775_22255,
F775_23368, F775_43660, F775_28865, F775_52214, F775_03753, F775_43895, F775_44094, F775_24671, F775_03812, F775_43235, F775_43396, F775_16176, F775_07218, F775_01885, F775_32587, F775_23321, F775_23577, F775_04163, F775_23453, F775_02815, F775_18964, F775_11404, F775_52540, F775_03245, F775_02993,
F775_18476, F775_06841, F775_07686, F775_31651, F775_18332, F775_43725, F775_02353, F775_05800, F775_26005, F775_17058, F775_05630, F775_10240, F775_05693, EPlATAG00000002035, F775_05307, F775_23813, EPlATAG00000002954, F775_08020, EPlATAG00000002354, F775_42549, F775_11037, F775_15140, F775_11098, F775_32672, F775_30805,
F775_30346, F775_52391, F775_10414, F775_20107, F775_30525, F775_09980, F775_22492, F775_22089, F775_04226, F775_26069, EPlATAG00000001555, F775_02903, F775_43276, F775_04973, F775_10563, F775_16562, F775_24378, F775_32117, F775_01152, F775_01467, F775_08934, F775_24524, F775_26043, F775_00760, F775_31241,
F775_03621, F775_16381, F775_24457, F775_23787, F775_02710, F775_20474, F775_15907, F775_18447, F775_44022, F775_31623, F775_23629, F775_13796, F775_43723, F775_43671, EPlATAG00000000343, F775_26387, F775_15929, F775_33244, F775_20636, F775_25652, F775_26066, EPlATAG00000002234, F775_15297, F775_24682, F775_19073,
F775_07230, F775_32698, F775_32004, F775_06244, F775_31370, F775_18017, F775_10139, F775_43199, F775_43733, F775_31445, F775_03372, F775_14387, F775_15645, EPlATAG00000000816, F775_14402, EPlATAG00000001938, F775_30760, F775_19512, F775_14979, F775_00810, F775_26676, F775_05132, F775_23689, F775_29547, F775_05247,
F775_18397, F775_08355, EPlATAG00000001075, EPlATAG00000010050, F775_28725, F775_08093, F775_02512, F775_15177, F775_11861, F775_30220, F775_07107, EPlATAG00000002259, F775_30986, F775_06893, F775_04849, F775_06247, F775_31388, F775_00500, F775_21465, F775_12732, F775_16150, F775_30197, F775_14854, F775_12208, F775_09175,
F775_32267, F775_11807, F775_07372, EPlATAG00000010084, F775_01877, F775_06183, F775_13129, F775_22755, F775_03759, F775_24540, F775_43750, F775_24520, F775_07546, F775_22084, F775_23808, F775_01275, F775_06966, F775_29197, F775_29224, F775_15001, EPlATAG00000000186, F775_12415, F775_19853, F775_28312, EPlATAG00000010066,
F775_05884, F775_09376, F775_22758, F775_10776, F775_19688, F775_26871, F775_42761, F775_02427, F775_02204, F775_06092, F775_32292, F775_04984, EPlATAG00000000990, EPlATAG00000003049, F775_01632, F775_11739, F775_30329, F775_25383, F775_18902, F775_00503, F775_16941, F775_14410, F775_30357, F775_04372, F775_04035,
F775_01767, F775_02509, F775_10787, F775_26436, F775_11019, F775_28307, F775_19315, EPlATAG00000010080, EPlATAG00000000591, F775_17834, F775_31292, F775_32310, EPlATAG00000000474, F775_15534, F775_08759, F775_04210, F775_25794, F775_26635, F775_23063, F775_26761, F775_12522, F775_31466, F775_09418, EPlATAG00000000835, F775_18441,
F775_17317, F775_52349, F775_22865, F775_19501, F775_20253, F775_21155, F775_05767, F775_32393, F775_10786, F775_27429, F775_43084, F775_09274, F775_27581, F775_22907, F775_10867, EPlATAG00000002807, F775_31368, F775_17165, F775_04322, F775_02743, F775_29165, F775_25624, F775_28082, F775_15056, F775_43944,
F775_23707, F775_20391, F775_16264, F775_18722, F775_17922, EPlATAG00000001012, F775_04294, F775_04542, F775_32002, F775_02632, F775_07495, F775_04546, F775_08199, F775_06796, F775_22676, F775_20250, F775_44066, F775_28884, F775_30994, F775_14760, EPlATAG00000001458, F775_01806, F775_16498, F775_11368, EPlATAG00000000395,
EPlATAG00000002313, F775_25326, F775_28484, F775_25808, F775_02406, F775_05967, EPlATAG00000001495, F775_10621, F775_19409, F775_22909, F775_00963, F775_18897, F775_01412, F775_23556, F775_11914, F775_10722, F775_26677, F775_32333, F775_05165, F775_02704, EPlATAG00000001236, EPlATAG00000002537, F775_13064, F775_12416, F775_18680,
F775_07167, F775_07286, F775_14286, EPlATAG00000000708, F775_17828, F775_07050, F775_24045, F775_26143, F775_06252, F775_26099, F775_32726, F775_08200, F775_17399, F775_01401, F775_21840, F775_43710, F775_03187, F775_30276, F775_28635, F775_24575, F775_15986, F775_01340, F775_11582, F775_29140, F775_06857,
EPlATAG00000001605, EPlATAG00000002239, F775_15982, F775_14495, F775_15623, F775_23836, F775_13008, F775_07401, F775_52671, F775_15694, F775_08851, F775_09574, F775_08958, F775_16685, F775_30656, F775_21108, F775_11661, F775_25743, F775_02359, F775_31280, F775_14881, F775_02570, F775_14311, F775_12817, F775_27304,
F775_11190, F775_18092, F775_29396, F775_17893, F775_28056, F775_20811, F775_42473, F775_08636, F775_42335, F775_52552, F775_44096, F775_30474, F775_30142, F775_03573, F775_04980, F775_02025, F775_19630, F775_08535, F775_06715, F775_08161, F775_22438, F775_20962, EPlATAG00000001749, F775_28532, F775_08154,
F775_29829, F775_23580, F775_04632, F775_15795, F775_26413, F775_27829, F775_21931, F775_05250, F775_33190, F775_07309, F775_15613, F775_00404, F775_26918, EPlATAG00000002853, F775_00123, F775_24794, F775_04160, F775_02171, F775_27784, F775_08914, F775_13525, F775_22678, F775_06998, F775_24746, F775_19730,
F775_01311, F775_23790, F775_16638, F775_07193, F775_29209, F775_10694, F775_03124, F775_14595, EPlATAG00000001504, F775_18767, F775_17246, F775_15814, F775_20043, F775_03211, F775_24443, F775_27841, F775_42618, F775_30982, F775_23912, F775_14651, F775_43796, F775_06372, F775_00218, F775_10370, EPlATAG00000001846,
F775_52333, F775_11291, F775_05388, EPlATAG00000001317, F775_25312, F775_10729, F775_18874, F775_25047, F775_04199, F775_16196, F775_09399, F775_22744, F775_29694, F775_29182, F775_21538, F775_32973, F775_21379, F775_07887, F775_23561, F775_25350, F775_18619, F775_29372, F775_12733, F775_21219, F775_08080,
F775_05022, F775_03069, F775_25528, F775_30001, F775_03327, F775_01190, F775_26184, F775_32929, F775_19071, EPlATAG00000000122, F775_25855, F775_06552, F775_11497, F775_33228, F775_23565, F775_10977, F775_21491, EPlATAG00000001230, EPlATAG00000002060, F775_31848, F775_27644, F775_28202, F775_08139, F775_24327, EPlATAG00000001723,
F775_00192, F775_10224, F775_12147, F775_10571, F775_16030, F775_28991, F775_06138, F775_00710, F775_09626, F775_13628, EPlATAG00000001004, F775_01462, F775_28432, F775_11346, F775_09329, F775_20402, EPlATAG00000000932, F775_01926, F775_29064, F775_04503, F775_30136, F775_28906, F775_15636, F775_29453, EPlATAG00000002444,
F775_20788, F775_21659, F775_09713, F775_20534, F775_04272, F775_00116, F775_00614, F775_24734, F775_07057, F775_24184, F775_23884, F775_07763, F775_00222, F775_18456, EPlATAG00000001311, F775_11481, F775_02627, F775_15189, F775_08054, F775_30547, F775_20991, F775_32613, F775_08889, F775_06155, F775_43086,
F775_09600, F775_24663, F775_04499, EPlATAG00000002776, F775_10782, F775_24134, F775_00227, F775_22735, F775_22024, F775_18858, F775_27316, EPlATAG00000001895, F775_33219, F775_02550, F775_26605, F775_02142, F775_05498, F775_17559, F775_16553, F775_13938, EPlATAG00000001104, EPlATAG00000000545, EPlATAG00000000403, F775_52200, F775_05220,
F775_10626, F775_07909, F775_31402, F775_15512, F775_32794, F775_42390, F775_32358, F775_43894, F775_13508, F775_05281, EPlATAG00000010016, F775_24641, F775_23815, F775_02731, F775_22851, EPlATAG00000002016, F775_08609, F775_19009, F775_27412, EPlATAG00000001201, F775_10942, F775_00063, F775_30075, F775_20693, EPlATAG00000001484,
F775_05288, F775_03821, F775_31600, F775_42919, F775_02556, F775_15678, F775_30223, F775_03094, F775_19508, F775_31315, F775_00540, EPlATAG00000001473, F775_09189, F775_22436, F775_09205, F775_08226, F775_01121, F775_07010, F775_03178, F775_26068, F775_21371, F775_03512, F775_10369, F775_21976, F775_18158,
F775_52585, F775_52251, F775_28503, F775_27248, F775_15793, F775_08608, F775_03537, F775_04000, EPlATAG00000001946, F775_12707, F775_14856, F775_05504, F775_15452, F775_25135, F775_31453, F775_12882, F775_10016, F775_03369, F775_43848, EPlATAG00000002923, F775_29327, F775_20574, F775_08207, F775_18789, EPlATAG00000000131,
F775_42838, F775_23713, F775_08995, F775_07361, F775_09335, F775_10617, EPlATAG00000001433, F775_23044, EPlATAG00000002122, EPlATAG00000000502, EPlATAG00000000869, F775_15292, EPlATAG00000002948, F775_04190, F775_31926, F775_28663, F775_14516, F775_00915, F775_06059, F775_09177, F775_22732, F775_12924, F775_29886, F775_21815, F775_13767,
F775_06876, F775_05469, F775_28473, F775_05321, F775_24868, F775_12785, F775_30613, F775_23242, F775_32941, F775_06859, EPlATAG00000002017, F775_32397, F775_16587, F775_13375, F775_17408, F775_24473, F775_27908, EPlATAG00000002920, F775_19745, F775_25279, F775_33070, F775_00648, F775_24595, F775_08825, F775_28247

Regulon: F775_29079 targets
